Predicted complex ATP1A1-SEC61B-SLC25A3
Organism: Homo sapiens
Complex Portal accession: CPX-15011

Components:
- ATP1A1 (Sodium/potassium-transporting ATPase subunit alpha-1, UniProt P05023)
- SEC61B (Protein transport protein Sec61 subunit beta, UniProt P60468)
- SLC25A3 (Solute carrier family 25 member 3, UniProt Q00325)

hu.MAP: huMAP3_06198.1
Evidence: machine learning method evidence used in automatic assertion (ECO:0008004)